Protein biosynthesis > aminoacyl-tRNA synthetase activities > phenylalanine-tRNA ligase heterodimer > subunit alpha
Medicago truncatula, MapMan bin assignment (PLAZA 5.0)

Identifier: 17.2.16.1
Parent bin: Protein biosynthesis > aminoacyl-tRNA synthetase activities > phenylalanine-tRNA ligase heterodimer

Genes assigned to this bin (1):
- Medtr4g070040
